PpGpp biosynthesis in Nocardioides currus

Class: Purine metabolism. Proteins placed by automatic annotation (unreviewed entries).

Sub-pathway: ppGpp from GTP
Step 1 of 2: GTP diphosphokinase (EC 2.7.6.5). Genes: C7S10_16245 (A0A2R7YUZ8)
  GTP + ATP = guanosine 3'-diphosphate 5'-triphosphate + AMP [RHEA:22088]
